Organism: Erinaceus europaeus. Proteins placed by automatic annotation (unreviewed entries).

Sub-pathway: acetoacetate and fumarate from L-phenylalanine
Step 1 of 6: phenylalanine 4-monooxygenase (EC 1.14.16.1). Genes: PAH (A0A1S3A1T9)
  (6R)-L-erythro-5,6,7,8-tetrahydrobiopterin + L-phenylalanine + O2 = (4aS,6R)-4a-hydroxy-L-erythro-5,6,7,8-tetrahydrobiopterin + L-tyrosine [RHEA:20273]
Step 2 of 6: tyrosine transaminase (EC 2.6.1.5); aromatic-amino-acid transaminase (EC 2.6.1.57). Genes: TAT (A0A1S2ZYS8)
  L-tyrosine + 2-oxoglutarate = 3-(4-hydroxyphenyl)pyruvate + L-glutamate [RHEA:15093]
Step 5 of 6: maleylacetoacetate isomerase (EC 5.2.1.2); glutathione transferase (EC 2.5.1.18). Genes: GSTZ1 (A0A1S3A6L1)
  4-maleylacetoacetate = 4-fumarylacetoacetate [RHEA:14817]
  RX + glutathione = an S-substituted glutathione + a halide anion + H(+) [RHEA:16437]
Step 6 of 6: fumarylacetoacetase (EC 3.7.1.2). Genes: FAH (A0A1S2ZNA3)
  4-fumarylacetoacetate + H2O = acetoacetate + fumarate + H(+) [RHEA:10244]

Pathway: L-phenylalanine degradation (amino-acid degradation) in Erinaceus europaeus.
